Organism: Streptomyces ficellus. Proteins placed by automatic annotation (unreviewed entries).

Sub-pathway: iminoaspartate from L-aspartate (oxidase route)
Step 1 of 1: L-aspartate oxidase (EC 1.4.3.16). Genes: EIZ62_14125 (A0A6I6FJD0)
  L-aspartate + O2 = iminosuccinate + H2O2 [RHEA:25876]

Sub-pathway: nicotinate D-ribonucleotide from nicotinate
Step 1 of 1: nicotinate phosphoribosyltransferase (EC 6.3.4.21). Genes: EIZ62_03090 (A0A6I6F135), EIZ62_20850 (A0A6I6FTF8)
  5-phospho-alpha-D-ribose 1-diphosphate + nicotinate + ATP + H2O = nicotinate beta-D-ribonucleotide + ADP + phosphate + diphosphate [RHEA:36163]

Sub-pathway: quinolinate from L-kynurenine
Step 2 of 3: kynureninase (EC 3.7.1.3). Genes: kynU (EIZ62_15050, A0A6I6FJP4)
  L-kynurenine + H2O = anthranilate + L-alanine + H(+) [RHEA:16813]
  3-hydroxy-L-kynurenine + H2O = 3-hydroxyanthranilate + L-alanine + H(+) [RHEA:25143]

Sub-pathway: quinolinate from iminoaspartate
Step 1 of 1: quinolinate synthase (EC 2.5.1.72). Genes: nadA (EIZ62_24295, A0A6I6FD60)
  iminosuccinate + dihydroxyacetone phosphate = quinolinate + phosphate + 2 H2O + H(+) [RHEA:25888]

Sub-pathway: nicotinate D-ribonucleotide from quinolinate
Step 1 of 1: nicotinate-nucleotide diphosphorylase (carboxylating) (EC 2.4.2.19). Genes: EIZ62_14120 (A0A6I6F8P9)
  nicotinate beta-D-ribonucleotide + CO2 + diphosphate = quinolinate + 5-phospho-alpha-D-ribose 1-diphosphate + 2 H(+) [RHEA:12733]

Sub-pathway: deamido-NAD(+) from nicotinate D-ribonucleotide
Step 1 of 1: nicotinate-nucleotide adenylyltransferase (EC 2.7.7.18). Genes: nadD (EIZ62_22360, A0A6I6FKE2)
  nicotinate beta-D-ribonucleotide + ATP + H(+) = deamido-NAD(+) + diphosphate [RHEA:22860]

Sub-pathway: NAD(+) from deamido-NAD(+) (L-Gln route)
Step 1 of 1: NAD(+) synthase (glutamine-hydrolyzing) (EC 6.3.5.1). Genes: nadE (EIZ62_23830, A0A6I6FSD2)
  deamido-NAD(+) + L-glutamine + ATP + H2O = L-glutamate + AMP + diphosphate + NAD(+) + H(+) [RHEA:24384]

Pathway: NAD(+) biosynthesis (cofactor biosynthesis) in Streptomyces ficellus.
